Pathway: Carotenoid biosynthesis - Starkeya sp. ORNL1
KEGG pathway star00906
Organism: Starkeya sp. ORNL1 (Prokaryotes > Bacteria > Alphaproteobacteria > Starkeya)
Genes are placed on KEGG's reference pathway by orthology. The organism may not use every step.
Class: Metabolism > Metabolism of terpenoids and polyketides

Reactions:
Geranylgeranyl diphosphate => Prephytoene diphosphate. 2 Geranylgeranyl diphosphate <=> Diphosphate + Prephytoene diphosphate (R02065, EC 2.5.1.32). Catalysed by 15-cis-phytoene synthase: G3545_02120.
Prephytoene diphosphate => 15-cis-Phytoene. Prephytoene diphosphate <=> Diphosphate + 15-cis-Phytoene (R04218, EC 2.5.1.32). Catalysed by 15-cis-phytoene synthase: G3545_02120.
Prephytoene diphosphate => 15-cis-Phytoene. Prephytoene diphosphate <=> all-trans-Phytoene + Diphosphate (R07270, EC 2.5.1.32). Catalysed by 15-cis-phytoene synthase: G3545_02120.
